# Pantothenate and CoA biosynthesis - Agromyces badenianii
KEGG pathway agm00770
Organism: Agromyces badenianii (Prokaryotes > Bacteria > Actinomycetota > Agromyces)
Derived from the reference map by orthology, which does not show that the pathway is active here.
Class: Metabolism > Metabolism of cofactors and vitamins

Pantothenate biosynthesis, valine/L-aspartate => pantothenate (module M00119, complete in this genome):
1) L-Valine <=> 3-Methyl-2-oxobutanoic acid. L-Valine + 2-Oxoglutarate <=> 3-Methyl-2-oxobutanoic acid + L-Glutamate (R01214, EC 2.6.1.42). Catalysed by branched-chain amino acid aminotransferase: DCE93_09220.
2) 3-Methyl-2-oxobutanoic acid => 2-Dehydropantoate. 5,10-Methylenetetrahydrofolate + 3-Methyl-2-oxobutanoic acid + H2O <=> Tetrahydrofolate + 2-Dehydropantoate (R01226, EC 2.1.2.11). Catalysed by 3-methyl-2-oxobutanoate hydroxymethyltransferase: panB (DCE93_07145).
3) 2-Dehydropantoate <=> (R)-Pantoate. (R)-Pantoate + NADP+ <=> 2-Dehydropantoate + NADPH + H+ (R02472, EC 1.1.1.169). Catalysed by 2-dehydropantoate 2-reductase: DCE93_05165.
4) New starting compound: L-Aspartate => beta-Alanine. L-Aspartate <=> beta-Alanine + CO2 (R00489, EC 4.1.1.11). Catalysed by aspartate 1-decarboxylase: DCE93_13760.
5) (R)-Pantoate + beta-Alanine => Pantothenate. ATP + (R)-Pantoate + beta-Alanine <=> AMP + Diphosphate + Pantothenate (R02473, EC 6.3.2.1). Catalysed by pantoate--beta-alanine ligase: DCE93_11815.

Coenzyme A biosynthesis, pantothenate => CoA (module M00120, complete in this genome):
1) Pantothenate => D-4'-Phosphopantothenate. ATP + Pantothenate <=> ADP + D-4'-Phosphopantothenate (R03018, EC 2.7.1.33). Catalysed by type I pantothenate kinase: DCE93_11385.
2) D-4'-Phosphopantothenate => (R)-4'-Phosphopantothenoyl-L-cysteine. CTP + D-4'-Phosphopantothenate + L-Cysteine <=> CMP + Diphosphate + (R)-4'-Phosphopantothenoyl-L-cysteine (R04231, EC 6.3.2.5). Catalysed by phosphopantothenoylcysteine decarboxylase / phosphopantothenate---cysteine ligase: coaBC (DCE93_08095).
3) (R)-4'-Phosphopantothenoyl-L-cysteine => Pantetheine 4'-phosphate. (R)-4'-Phosphopantothenoyl-L-cysteine <=> Pantetheine 4'-phosphate + CO2 (R03269, EC 4.1.1.36). Catalysed by phosphopantothenoylcysteine decarboxylase / phosphopantothenate---cysteine ligase: coaBC.
4) Pantetheine 4'-phosphate <=> Dephospho-CoA. ATP + Pantetheine 4'-phosphate <=> Diphosphate + Dephospho-CoA (R03035, EC 2.7.7.3). Catalysed by pantetheine-phosphate adenylyltransferase: DCE93_09065.
5) Dephospho-CoA => CoA. ATP + Dephospho-CoA <=> ADP + CoA (R00130, EC 2.7.1.24). Catalysed by dephospho-CoA kinase: DCE93_07965.

Further reactions:
* 3-Aminopropanal => beta-Alanine. 3-Aminopropanal + NAD+ + H2O <=> beta-Alanine + NADH + H+ (R00904, EC 1.2.1.3). Catalysed by aldehyde dehydrogenase (NAD+): DCE93_05205.
* CoA + Apo-[acyl-carrier protein] => Acyl-carrier protein + Adenosine 3',5'-bisphosphate. CoA + Apo-[acyl-carrier protein] <=> Adenosine 3',5'-bisphosphate + Acyl-carrier protein (R01625, EC 2.7.8.7, 2.7.8.-). Catalysed by holo-[acyl-carrier protein] synthase: DCE93_11375; 4'-phosphopantetheinyl transferase: DCE93_00935, DCE93_04990.
* Pyruvate => (S)-2-Acetolactate. (S)-2-Acetolactate + CO2 <=> 2 Pyruvate (R00226, EC 2.2.1.6). Catalysed by acetolactate synthase I/II/III large subunit: DCE93_09275, DCE93_10195; acetolactate synthase I/III small subunit: DCE93_09270.
* (S)-2-Acetolactate => (R)-2,3-Dihydroxy-3-methylbutanoate. (R)-2,3-Dihydroxy-3-methylbutanoate + NADP+ <=> (S)-2-Acetolactate + NADPH + H+ (R04439, EC 1.1.1.86). Catalysed by ketol-acid reductoisomerase: DCE93_09265.
* (R)-2,3-Dihydroxy-3-methylbutanoate => 3-Methyl-2-oxobutanoic acid. (R)-2,3-Dihydroxy-3-methylbutanoate <=> 3-Methyl-2-oxobutanoic acid + H2O (R04441, EC 4.2.1.9). Catalysed by dihydroxy-acid dehydratase: ilvD (DCE93_09280).
* 5,6-Dihydrouracil => 3-Ureidopropionate. 5,6-Dihydrouracil + H2O <=> 3-Ureidopropionate (R02269, EC 3.5.2.2). Catalysed by dihydropyrimidinase: DCE93_00250, hydA (DCE93_13605).
* 3-Ureidopropionate => beta-Alanine. 3-Ureidopropionate + H2O <=> beta-Alanine + CO2 + Ammonia (R00905, EC 3.5.1.6). Catalysed by beta-ureidopropionase: DCE93_13610.
* Pantetheine => Pantetheine 4'-phosphate. ATP + Pantetheine <=> ADP + Pantetheine 4'-phosphate (R02971, EC 2.7.1.33). Catalysed by type I pantothenate kinase: DCE93_11385.
* N-((R)-Pantothenoyl)-L-cysteine => (R)-4'-Phosphopantothenoyl-L-cysteine. ATP + N-((R)-Pantothenoyl)-L-cysteine <=> ADP + (R)-4'-Phosphopantothenoyl-L-cysteine (R04391, EC 2.7.1.33). Catalysed by type I pantothenate kinase: DCE93_11385.

Compounds on the reference map, across all species:
CoA; Pyruvate; L-Aspartate; Adenosine 3',5'-bisphosphate; L-Cysteine; beta-Alanine; Uracil; 3-Methyl-2-oxobutanoic acid; L-Valine; Acyl-carrier protein; 5,6-Dihydrouracil; (R)-Pantoate; Spermine; Pantetheine; Pantothenate; Dephospho-CoA; 2-Dehydropantoate; (R)-4-Dehydropantoate; (R)-3,3-Dimethylmalate; Pantetheine 4'-phosphate; 3-Ureidopropionate; D-4'-Phosphopantothenate; Apo-[acyl-carrier protein]; N-((R)-Pantothenoyl)-L-cysteine; (R)-2,3-Dihydroxy-3-methylbutanoate; (R)-4'-Phosphopantothenoyl-L-cysteine; 3-Aminopropanal; Pantothenol; (S)-2-Acetolactate; (R)-4-Phosphopantoate

Modules complete in this genome:
* Valine/isoleucine biosynthesis, pyruvate => valine / 2-oxobutanoate => isoleucine (M00019)
* Pantothenate biosynthesis, valine/L-aspartate => pantothenate (M00119)
* Coenzyme A biosynthesis, pantothenate => CoA (M00120)

Related pathways:
* Glycolysis / Gluconeogenesis; Pyrimidine metabolism; Alanine, aspartate and glutamate metabolism; Cysteine and methionine metabolism; Arginine and proline metabolism; beta-Alanine metabolism; Propanoate metabolism
